Protein modification > methylation > type-I arginine N-methyltransferase (PRMT10)
Solanum lycopersicum, MapMan bin assignment (PLAZA 5.0)

Identifier: 18.10.2
Parent bin: Protein modification > methylation

Genes assigned to this bin (1):
- LOC101263337 (protein arginine N-methyltransferase PRMT10)
